L-lysine degradation via saccharopine pathway in Candidatus Riesia pediculicola USDA

Class: Amino-acid degradation. Proteins placed by automatic annotation (unreviewed entries).

Sub-pathway: glutaryl-CoA from L-lysine
Step 6 of 6: dihydrolipoyllysine-residue succinyltransferase (EC 2.3.1.61). Genes: sucB (RIEPE_0233, D4G837)
  N(6)-[(R)-dihydrolipoyl]-L-lysyl-[protein] + succinyl-CoA = N(6)-[(R)-S(8)-succinyldihydrolipoyl]-L-lysyl-[protein] + CoA [RHEA:15213]
